L-arginine biosynthesis in Komagataeibacter diospyri

Class: Amino-acid biosynthesis. Proteins placed by automatic annotation (unreviewed entries).

Sub-pathway: N(2)-acetyl-L-ornithine from L-glutamate
Step 1 of 4: amino-acid N-acetyltransferase (EC 2.3.1.1); glutamate N-acetyltransferase (EC 2.3.1.35). Genes: argJ (MSKU9_1818, A0A4P5NT94)
  L-glutamate + acetyl-CoA = N-acetyl-L-glutamate + CoA + H(+) [RHEA:24292]
  N(2)-acetyl-L-ornithine + L-glutamate = N-acetyl-L-glutamate + L-ornithine [RHEA:15349]
Step 2 of 4: acetylglutamate kinase (EC 2.7.2.8). Genes: argB (MSKU9_2961, A0A4P5NSV7)
  N-acetyl-L-glutamate + ATP = N-acetyl-L-glutamyl 5-phosphate + ADP [RHEA:14629]
Step 3 of 4: N-acetyl-gamma-glutamyl-phosphate reductase (EC 1.2.1.38). Genes: argC (MSKU9_2862, A0A4P5NXR5)
  N-acetyl-L-glutamate 5-semialdehyde + phosphate + NADP(+) = N-acetyl-L-glutamyl 5-phosphate + NADPH + H(+) [RHEA:21588]
Step 4 of 4: acetylornithine transaminase (EC 2.6.1.11). Genes: argD (MSKU9_1733, A0A4P5P3G5)
  N(2)-acetyl-L-ornithine + 2-oxoglutarate = N-acetyl-L-glutamate 5-semialdehyde + L-glutamate [RHEA:18049]

Sub-pathway: carbamoyl phosphate from bicarbonate
Step 1 of 1: carbamoyl-phosphate synthase (glutamine-hydrolyzing) (EC 6.3.5.5). Genes: carA (MSKU9_1426, A0A4P5NUN6)
  hydrogencarbonate + L-glutamine + 2 ATP + H2O = carbamoyl phosphate + L-glutamate + 2 ADP + phosphate + 2 H(+) [RHEA:18633]
  L-glutamine + H2O = L-glutamate + NH4(+) [RHEA:15889]
Step 1 of 1: carbamoyl-phosphate synthase (glutamine-hydrolyzing) (EC 6.3.5.5); carbamoyl-phosphate synthase (ammonia) (EC 6.3.4.16). Genes: carB (MSKU9_1427, A0A4P5NZJ8)
  hydrogencarbonate + L-glutamine + 2 ATP + H2O = carbamoyl phosphate + L-glutamate + 2 ADP + phosphate + 2 H(+) [RHEA:18633]
  hydrogencarbonate + NH4(+) + 2 ATP = carbamoyl phosphate + 2 ADP + phosphate + 2 H(+) [RHEA:18029]

Sub-pathway: L-arginine from L-ornithine and carbamoyl phosphate
Step 2 of 3: argininosuccinate synthase (EC 6.3.4.5). Genes: argG (MSKU9_0984, A0A4P5NN83)
  L-citrulline + L-aspartate + ATP = 2-(N(omega)-L-arginino)succinate + AMP + diphosphate + H(+) [RHEA:10932]
Step 3 of 3: argininosuccinate lyase (EC 4.3.2.1). Genes: argH (MSKU9_0047, A0A4P5NVG6)
  2-(N(omega)-L-arginino)succinate = fumarate + L-arginine [RHEA:24020]
